Ligases: forming carbon-carbon bonds (EC 6.4) in the metabolic network bigg_iSDY_1059 of Shigella dysenteriae serotype 1 (strain Sd197)

- Acetyl-CoA carboxylase (ACCOAC): hydrogencarbonate + acetyl-CoA + ATP => malonyl-CoA + ADP + H(+) + phosphate [cytoplasm]. Genes: SDY_0201 and SDY_2515 and SDY_3433 and SDY_3432. EC 6.4.1.2
